Thiamine diphosphate biosynthesis in Streptomyces qaidamensis

Class: Cofactor biosynthesis. Proteins placed by automatic annotation (unreviewed entries).

Sub-pathway: 4-amino-2-methyl-5-diphosphomethylpyrimidine from 5-amino-1-(5-phospho-D-ribosyl)imidazole
Step 2 of 3: hydroxymethylpyrimidine kinase (EC 2.7.1.49); phosphooxymethylpyrimidine kinase (EC 2.7.4.7). Genes: A4E84_28510 (A0A143C6Q8)
  4-amino-5-hydroxymethyl-2-methylpyrimidine + ATP = 4-amino-2-methyl-5-(phosphooxymethyl)pyrimidine + ADP + H(+) [RHEA:23096]
  4-amino-2-methyl-5-(phosphooxymethyl)pyrimidine + ATP = 4-amino-2-methyl-5-(diphosphooxymethyl)pyrimidine + ADP [RHEA:19893]

Sub-pathway: thiamine phosphate from 4-amino-2-methyl-5-diphosphomethylpyrimidine and 4-methyl-5-(2-phosphoethyl)-thiazole
Step 1 of 1: thiamine phosphate synthase (EC 2.5.1.3). Genes: thiE (A4E84_10870, A0A143BYQ6)
  4-methyl-5-(2-phosphooxyethyl)-thiazole + 4-amino-2-methyl-5-(diphosphooxymethyl)pyrimidine + H(+) = thiamine phosphate + diphosphate [RHEA:22328]
  2-(2-carboxy-4-methylthiazol-5-yl)ethyl phosphate + 4-amino-2-methyl-5-(diphosphooxymethyl)pyrimidine + 2 H(+) = thiamine phosphate + CO2 + diphosphate [RHEA:47848]
  2-[(2R,5Z)-2-carboxy-4-methylthiazol-5(2H)-ylidene]ethyl phosphate + 4-amino-2-methyl-5-(diphosphooxymethyl)pyrimidine + 2 H(+) = thiamine phosphate + CO2 + diphosphate [RHEA:47844]

Sub-pathway: thiamine diphosphate from thiamine phosphate
Step 1 of 1: thiamine-phosphate kinase (EC 2.7.4.16). Genes: thiL (A4E84_28505, A0A143C6M1)
  thiamine phosphate + ATP = thiamine diphosphate + ADP [RHEA:15913]

Not placed at a step:
Member: glycine oxidase (EC 1.4.3.19). Genes: A4E84_10890 (A0A143BXV3)
  glycine + O2 + H2O = glyoxylate + H2O2 + NH4(+) [RHEA:11532]
Member: phosphomethylpyrimidine synthase (EC 4.1.99.17). Genes: thiC (A4E84_19820, A0A143C2A1)
  5-amino-1-(5-phospho-beta-D-ribosyl)imidazole + S-adenosyl-L-methionine = 4-amino-2-methyl-5-(phosphooxymethyl)pyrimidine + CO + 5'-deoxyadenosine + formate + L-methionine + 3 H(+) [RHEA:24840]
Member: thiazole synthase (EC 2.8.1.10). Genes: thiG (A4E84_10900, A0A143BXX1)
  [ThiS sulfur-carrier protein]-C-terminal-Gly-aminoethanethioate + 2-iminoacetate + 1-deoxy-D-xylulose 5-phosphate = [ThiS sulfur-carrier protein]-C-terminal Gly-Gly + 2-[(2R,5Z)-2-carboxy-4-methylthiazol-5(2H)-ylidene]ethyl phosphate + 2 H2O + H(+) [RHEA:26297]
